# Phytohormone action > auxin > perception and signal transduction > transcriptional repressor (IAA/AUX)

Organism: Saccharum spontaneum
Source: MapMan bin assignment (PLAZA 5.0)

Genes assigned to this bin (85):
- Sspon.01G0028160-1A
- Sspon.03G0024820-1A
- Sspon.01G0028160-4D
- Sspon.06G0013230-2C
- Sspon.03G0011430-1A
- Sspon.01G0023790-2B
- Sspon.01G0028160-3C
- Sspon.08G0013920-2B
- Sspon.05G0001900-2B
- Sspon.07G0011700-1A
- Sspon.03G0034540-1B
- Sspon.07G0002380-1A
- Sspon.02G0041760-1B
- Sspon.01G0023800-3C
- Sspon.08G0006600-1A
- Sspon.08G0006600-4D
- Sspon.01G0023800-1P
- Sspon.03G0022760-1P
- Sspon.05G0016400-1A
- Sspon.07G0003900-3C
- Sspon.02G0009510-2D
- Sspon.04G0000570-3D
- Sspon.01G0023800-1T
- Sspon.01G0028160-2B
- Sspon.07G0003900-1T
- Sspon.07G0002380-2B
- Sspon.07G0011700-3D
- Sspon.07G0010810-2B
- Sspon.03G0022760-2P
- Sspon.04G0001230-1A
- Sspon.01G0023800-2B
- Sspon.04G0001230-3D
- Sspon.03G0024820-2B
- Sspon.01G0023800-1A
- Sspon.02G0026740-1A
- Sspon.03G0036500-2D
- Sspon.07G0011700-2C
- Sspon.08G0020950-2C
- Sspon.06G0013230-3D
- Sspon.03G0024820-4D
- Sspon.05G0001900-4D
- Sspon.02G0041760-3D
- Sspon.07G0003900-1A
- Sspon.03G0034540-2D
- Sspon.04G0014810-2B
- Sspon.02G0009510-1A
- Sspon.08G0006600-3C
- Sspon.05G0016400-2B
- Sspon.08G0020950-1B
- Sspon.07G0010810-3D
- Sspon.05G0001900-3C
- Sspon.07G0002380-3D
- Sspon.04G0000570-2C
- Sspon.03G0022760-4D
- Sspon.01G0023790-3C
- Sspon.03G0036500-1B
- Sspon.07G0003900-4D
- Sspon.02G0026740-2D
- Sspon.01G0023790-1P
- Sspon.08G0006600-1P
- Sspon.04G0014810-1P
- Sspon.03G0022760-3C
- Sspon.02G0041760-2C
- Sspon.08G0007190-1A
- Sspon.04G0000570-1A
- Sspon.04G0014810-3D
- Sspon.07G0003900-2B
- Sspon.05G0001900-1A
- Sspon.08G0006600-2B
- Sspon.01G0023790-1A
- Sspon.07G0010810-1A
- Sspon.03G0022760-1A
- Sspon.03G0006790-1A
- Sspon.03G0022760-2B
- Sspon.03G0034550-1B
- Sspon.05G0016400-3D
- Sspon.03G0041260-2D
- Sspon.08G0013920-1A
- Sspon.01G0023790-2P
- Sspon.07G0002380-1T
- Sspon.04G0014810-1A
- Sspon.03G0041260-1C
- Sspon.03G0024820-3C
- Sspon.06G0013230-1A
- Sspon.04G0001230-2C

Identifier: 11.2.2.2
Parent bin: Phytohormone action > auxin > perception and signal transduction
